N-acetylmuramate degradation in Listeria cornellensis FSL F6-0969

Class: Amino-sugar metabolism. Proteins placed by automatic annotation (unreviewed entries).

Member: N-acetylmuramic acid 6-phosphate etherase (EC 4.2.1.126). Genes: murQ (PCORN_10152, W7BUV2)
  N-acetyl-D-muramate 6-phosphate + H2O = N-acetyl-D-glucosamine 6-phosphate + (R)-lactate [RHEA:26410]
